DNA replication in Thiorhodococcus mannitoliphagus

Class: Genetic information processing. Proteins placed by automatic annotation (unreviewed entries).

Member: ribonucleoside-diphosphate reductase (EC 1.17.4.1). Genes: G3480_05180 (A0A6P1DUJ2)
  a 2'-deoxyribonucleoside 5'-diphosphate + [thioredoxin]-disulfide + H2O = a ribonucleoside 5'-diphosphate + [thioredoxin]-dithiol [RHEA:23252]
Other members. Genes: G3480_06255 (A0A6P1DPS5)
